Lipoprotein biosynthesis (N-acyl transfer) in Pseudovibrio exalbescens

Class: Protein modification. Proteins placed by automatic annotation (unreviewed entries).

Member: apolipoprotein N-acyltransferase (EC 2.3.1.269). Genes: lnt (A3843_08780, A0A1U7JIJ1)
  N-terminal S-1,2-diacyl-sn-glyceryl-L-cysteinyl-[lipoprotein] + a glycerophospholipid = N-acyl-S-1,2-diacyl-sn-glyceryl-L-cysteinyl-[lipoprotein] + a 2-acyl-sn-glycero-3-phospholipid + H(+) [RHEA:48228]
